Translation factors in Novosphingobium resinovorum SA1

Genome GCF_001742225.1 (Alphaproteobacteria); 11 of 21 orthologous groups present.

- TufA, Translation elongation factor EF-Tu, a GTPase (COG0050): BES08_RS09290 (WP_008828240.1, 396 aa)
- Pth, Peptidyl-tRNA hydrolase (COG0193; EC 3.1.1.29): BES08_RS03705 (WP_008831871.1, 191 aa)
  an N-acyl-L-alpha-aminoacyl-tRNA + H2O = an N-acyl-L-amino acid + a tRNA + H(+)
- PrfA, Protein chain release factor RF1 (COG0216): BES08_RS12605 (WP_036531058.1, 356 aa)
- Efp, Translation elongation factor P (EF-P)/translation initiation factor 5A (eIF-5A) (COG0231): BES08_RS05440 (WP_008828401.1, 187 aa)
- Tsf, Translation elongation factor EF-Ts (COG0264): BES08_RS01205 (WP_036522544.1, 307 aa)
- InfC, Translation initiation factor IF-3 (COG0290): BES08_RS17195 (WP_036528118.1, 173 aa)
- InfA, Translation initiation factor IF-1 (COG0361): BES08_RS04785 (WP_008832182.1, 83 aa), BES08_RS16640 (WP_036526130.1, 89 aa)
- FusA, Translation elongation factor EF-G, a GTPase (COG0480): BES08_RS09295 (WP_008828241.1, 694 aa)
- InfB, Translation initiation factor IF-2, a GTPase (COG0532): BES08_RS17685 (WP_069709078.1, 920 aa)
- PrfB, Protein chain release factor PrfB (COG1186): BES08_RS03020 (WP_036522883.1, 375 aa), BES08_RS11495 (WP_008827784.1, 138 aa)
- PrfC, Peptide chain release factor RF-3 (COG4108): BES08_RS15440 (WP_008829628.1, 511 aa)
Not found in this genome: SUI1 (COG0023), SUI2 (COG1093), GCD2 (COG1184), eRF1 (COG1503), GCD7 (COG1601), TIF6 (COG1976), EFB1 (COG2092), SelB (COG3276), TEF1 (COG5256), GCD11 (COG5257)
